Clusters of the STRING functional association network
Organism: Henningerozyma blattae CBS 6284

Mixed, incl. CCR4-NOT complex, and Pumilio homology domain: TBLA0A02750, TBLA0A04450, TBLA0A04660, TBLA0A04990, TBLA0A05090, TBLA0A07900, TBLA0C04040, TBLA0C04510, TBLA0D02280, TBLA0D02530, TBLA0D02620, TBLA0D04090, TBLA0D04270, TBLA0D05190, TBLA0E00510, TBLA0E02260, TBLA0F00160, TBLA0F00220, TBLA0F00380, TBLA0F00390, TBLA0H01490, TBLA0H01980, TBLA0H02930, TBLA0J01370, TBLA0J01420
CCR4-NOT complex, and Pumilio homology domain: TBLA0A04450, TBLA0A04660, TBLA0A07900, TBLA0C04040, TBLA0C04510, TBLA0D02280, TBLA0D02620, TBLA0D04090, TBLA0D04270, TBLA0E00510, TBLA0E02260, TBLA0F00160, TBLA0F00220, TBLA0F00380, TBLA0H01490, TBLA0J01370, TBLA0J01420
CCR4-NOT complex: TBLA0A04660, TBLA0A07900, TBLA0C04510, TBLA0D02620, TBLA0D04270, TBLA0E00510, TBLA0E02260, TBLA0F00160, TBLA0F00220, TBLA0H01490, TBLA0J01370, TBLA0J01420
CCR4-NOT core complex: TBLA0A07900, TBLA0D04270, TBLA0E00510, TBLA0F00160, TBLA0F00220, TBLA0H01490, TBLA0J01370
MT-A70-like, and Regulation of meiotic DNA double-strand break formation involved in reciprocal meiotic recombination: TBLA0A02750, TBLA0A04990, TBLA0F00390, TBLA0H01980, TBLA0H02930
Mixed, incl. Protein Sip5/DA2, and Zinc finger domain: TBLA0B08830, TBLA0D00530, TBLA0D02980, TBLA0E02060, TBLA0I02500
Aromatic amino acid family biosynthetic process, and Valine, leucine and isoleucine biosynthesis: TBLA0A00200, TBLA0A01820, TBLA0A04920, TBLA0A06580, TBLA0A07670, TBLA0A07920, TBLA0A08380, TBLA0A08970, TBLA0A09030, TBLA0A09770, TBLA0A10450, TBLA0A10720, TBLA0B00990, TBLA0B01350, TBLA0B02430, TBLA0B07100, TBLA0C01500, TBLA0C05070, TBLA0D03600, TBLA0D04030, TBLA0D04180, TBLA0D04820, TBLA0E02550, TBLA0E04010, TBLA0E04890, TBLA0E05010, TBLA0F01940, TBLA0F04050, TBLA0H01200, TBLA0H02370, TBLA0I01400, TBLA0I02420
Valine, leucine and isoleucine biosynthesis, and Threonine biosynthetic process: TBLA0A04920, TBLA0A08380, TBLA0A09030, TBLA0A09770, TBLA0A10450, TBLA0A10720, TBLA0B01350, TBLA0C01500, TBLA0C05070, TBLA0D04180, TBLA0D04820, TBLA0E04890, TBLA0E05010, TBLA0F01940, TBLA0F04050, TBLA0H01200, TBLA0H02370, TBLA0I01400
Valine, leucine and isoleucine biosynthesis: TBLA0A04920, TBLA0A08380, TBLA0A09030, TBLA0A10720, TBLA0B01350, TBLA0C01500, TBLA0C05070, TBLA0D04820, TBLA0E05010, TBLA0H02370, TBLA0I01400
Valine, leucine and isoleucine biosynthesis: TBLA0A04920, TBLA0A09030, TBLA0C01500, TBLA0C05070, TBLA0D04820, TBLA0I01400
Threonine biosynthetic process: TBLA0A10450, TBLA0D04180, TBLA0E04890, TBLA0F04050, TBLA0H01200
Aromatic amino acid family biosynthetic process: TBLA0A00200, TBLA0A06580, TBLA0A07670, TBLA0A07920, TBLA0A08970, TBLA0B00990, TBLA0B02430, TBLA0B07100, TBLA0D03600, TBLA0E04010, TBLA0I02420
Tryptophan biosynthetic process: TBLA0A00200, TBLA0A06580, TBLA0A07670, TBLA0A08970, TBLA0D03600
Glutamine family amino acid metabolic process, and Alanine metabolism: TBLA0A02700, TBLA0A02920, TBLA0A03150, TBLA0A03770, TBLA0A09100, TBLA0B00760, TBLA0B04280, TBLA0B07830, TBLA0C00780, TBLA0C02700, TBLA0C03290, TBLA0C04430, TBLA0C04690, TBLA0C05710, TBLA0C06300, TBLA0D00820, TBLA0D05410, TBLA0E02380, TBLA0E04440, TBLA0F01240, TBLA0F01800, TBLA0F02800, TBLA0F02890, TBLA0F03060, TBLA0F03480, TBLA0G01630, TBLA0G02160, TBLA0H00200, TBLA0H01140, TBLA0I00850, TBLA0J01360
Arginine metabolic process, and Alanine metabolism: TBLA0A03770, TBLA0B04280, TBLA0B07830, TBLA0C00780, TBLA0C02700, TBLA0C04690, TBLA0C05710, TBLA0D00820, TBLA0D05410, TBLA0E04440, TBLA0F01240, TBLA0F02800, TBLA0F03060, TBLA0F03480, TBLA0G01630, TBLA0G02160, TBLA0H00200, TBLA0J01360
Arginine biosynthetic process: TBLA0B07830, TBLA0C00780, TBLA0C04690, TBLA0C05710, TBLA0D00820, TBLA0D05410, TBLA0F02800, TBLA0F03480, TBLA0H00200, TBLA0J01360
Arginine biosynthetic process: TBLA0C00780, TBLA0C04690, TBLA0D05410, TBLA0H00200, TBLA0J01360
Glutamate and glutamine metabolism, and Asparagine metabolic process: TBLA0A02700, TBLA0A02920, TBLA0A03150, TBLA0A09100, TBLA0B00760, TBLA0C03290, TBLA0C04430, TBLA0C06300, TBLA0E02380, TBLA0F01800, TBLA0F02890, TBLA0H01140, TBLA0I00850
Oxidoreductase activity, acting on the CH-NH2 group of donors, NAD or NADP as acceptor, and Electron transport from NADPH to Ferredoxin: TBLA0A02700, TBLA0A09100, TBLA0B00760, TBLA0F01800, TBLA0I00850
Proline metabolic process: TBLA0A02920, TBLA0C03290, TBLA0E02380, TBLA0F02890, TBLA0H01140
One-carbon metabolic process, and De novo IMP biosynthetic process: TBLA0A01440, TBLA0A02680, TBLA0A05310, TBLA0A05660, TBLA0A08250, TBLA0A09280, TBLA0A10710, TBLA0B03850, TBLA0B03940, TBLA0B07560, TBLA0B07610, TBLA0B09310, TBLA0C06830, TBLA0C06990, TBLA0D01740, TBLA0D02490, TBLA0D02780, TBLA0D03820, TBLA0E00270, TBLA0E00670, TBLA0E00860, TBLA0F02520, TBLA0F03390, TBLA0G00810, TBLA0G01620, TBLA0G02990, TBLA0G03400, TBLA0G03410, TBLA0I00690, TBLA0I02160
One-carbon metabolic process, and De novo IMP biosynthetic process: TBLA0A02680, TBLA0A05660, TBLA0A08250, TBLA0A09280, TBLA0A10710, TBLA0B03850, TBLA0B03940, TBLA0B07610, TBLA0B09310, TBLA0C06830, TBLA0C06990, TBLA0D01740, TBLA0D02780, TBLA0E00270, TBLA0E00670, TBLA0E00860, TBLA0F02520, TBLA0F03390, TBLA0G00810, TBLA0G01620, TBLA0G02990, TBLA0G03400, TBLA0I00690, TBLA0I02160
One-carbon metabolic process, and GTP cyclohydrolase I, C-terminal/NADPH-dependent 7-cyano-7-deazaguanine reductase: TBLA0A05660, TBLA0A09280, TBLA0A10710, TBLA0B03850, TBLA0B03940, TBLA0B07610, TBLA0B09310, TBLA0C06830, TBLA0D02780, TBLA0E00670, TBLA0E00860, TBLA0F02520, TBLA0F03390, TBLA0G01620, TBLA0G02990, TBLA0G03400, TBLA0I00690, TBLA0I02160
One-carbon metabolic process: TBLA0A09280, TBLA0A10710, TBLA0B07610, TBLA0B09310, TBLA0D02780, TBLA0E00670, TBLA0F02520, TBLA0F03390, TBLA0G01620, TBLA0G02990, TBLA0G03400, TBLA0I02160
Tetrahydrofolate dehydrogenase/cyclohydrolase, and Cyclo-ligase activity: TBLA0A09280, TBLA0A10710, TBLA0B07610, TBLA0B09310, TBLA0F03390, TBLA0I02160
Glycine catabolic process, and Methylenetetrahydrofolate reductase: TBLA0D02780, TBLA0E00670, TBLA0F02520, TBLA0G01620, TBLA0G02990, TBLA0G03400
Folate biosynthesis: TBLA0A05660, TBLA0B03850, TBLA0B03940, TBLA0C06830, TBLA0E00860, TBLA0I00690
De novo IMP biosynthetic process: TBLA0A02680, TBLA0A08250, TBLA0C06990, TBLA0D01740, TBLA0E00270, TBLA0G00810
Glycine biosynthetic process, and Succinyltransferase activity: TBLA0A01440, TBLA0A05310, TBLA0B07560, TBLA0D02490, TBLA0D03820, TBLA0G03410
Citrate cycle (TCA cycle), and Fatty acid catabolic process: TBLA0A01640, TBLA0A07130, TBLA0A07800, TBLA0A08010, TBLA0A08440, TBLA0A09990, TBLA0A10000, TBLA0A10010, TBLA0A10080, TBLA0B00870, TBLA0B01250, TBLA0B02110, TBLA0B02220, TBLA0B02240, TBLA0B06420, TBLA0B06910, TBLA0B07710, TBLA0B08630, TBLA0B09220, TBLA0B09330, TBLA0B09700, TBLA0B09940, TBLA0C00470, TBLA0C00500, TBLA0C00860, TBLA0C01290, TBLA0C01560, TBLA0C04660, TBLA0C05230, TBLA0C06560, TBLA0D00870, TBLA0D02570, TBLA0D03810, TBLA0D04320, TBLA0E00720, TBLA0E01070, TBLA0E01080, TBLA0E01400, TBLA0E01700, TBLA0E01830, TBLA0E02670, TBLA0E03560, TBLA0E03770, TBLA0F00580, TBLA0F01620, TBLA0F02480, TBLA0F03900, TBLA0G01000, TBLA0G02660, TBLA0H00360, TBLA0H01000, TBLA0H01050, TBLA0H01250, TBLA0H02340, TBLA0I00610, TBLA0I01180, TBLA0I01450, TBLA0I03240
Citrate cycle (TCA cycle), and Tyrosine metabolism: TBLA0A07130, TBLA0A07800, TBLA0A08010, TBLA0A08440, TBLA0A09990, TBLA0A10000, TBLA0A10080, TBLA0B00870, TBLA0B02110, TBLA0B02220, TBLA0B02240, TBLA0B06420, TBLA0B06910, TBLA0B07710, TBLA0B08630, TBLA0B09220, TBLA0B09330, TBLA0B09940, TBLA0C00860, TBLA0C01290, TBLA0C06560, TBLA0D00870, TBLA0D02570, TBLA0D03810, TBLA0E01400, TBLA0E01700, TBLA0E02670, TBLA0E03770, TBLA0F00580, TBLA0F02480, TBLA0F03900, TBLA0G01000, TBLA0G02660, TBLA0H00360, TBLA0H01000, TBLA0H01250, TBLA0I01180, TBLA0I01450
Citrate cycle (TCA cycle), and Malic oxidoreductase: TBLA0A07130, TBLA0A07800, TBLA0A08010, TBLA0A08440, TBLA0A09990, TBLA0A10000, TBLA0B02220, TBLA0B02240, TBLA0B06420, TBLA0B06910, TBLA0B07710, TBLA0B08630, TBLA0B09220, TBLA0B09330, TBLA0B09940, TBLA0C00860, TBLA0C01290, TBLA0C06560, TBLA0D02570, TBLA0E01700, TBLA0E03770, TBLA0F02480, TBLA0F03900, TBLA0G02660, TBLA0H01250, TBLA0I01180, TBLA0I01450
Citrate cycle (TCA cycle): TBLA0A08010, TBLA0A10000, TBLA0B02220, TBLA0B02240, TBLA0B06910, TBLA0B07710, TBLA0B09940, TBLA0C01290, TBLA0C06560, TBLA0D02570, TBLA0E03770, TBLA0F03900, TBLA0G02660, TBLA0H01250
Pyruvate dehydrogenase complex: TBLA0A10000, TBLA0B07710, TBLA0D02570, TBLA0F03900, TBLA0G02660
Isocitrate dehydrogenase [NAD(P)+] activity: TBLA0A08010, TBLA0B02240, TBLA0B06910, TBLA0B09940, TBLA0C01290
Malate dehydrogenase activity, and Pyruvate carboxylase: TBLA0A07130, TBLA0A07800, TBLA0A08440, TBLA0A09990, TBLA0B06420, TBLA0B08630, TBLA0B09220, TBLA0B09330, TBLA0C00860, TBLA0E01700, TBLA0F02480, TBLA0I01180, TBLA0I01450
Malate metabolic process, and Pyruvate carboxylase: TBLA0A07130, TBLA0A09990, TBLA0B06420, TBLA0B09220, TBLA0C00860, TBLA0F02480, TBLA0I01450
Aspartate/other aminotransferase, and Lactate/malate dehydrogenase, NAD binding domain: TBLA0A07800, TBLA0B08630, TBLA0B09330, TBLA0E01700, TBLA0I01180
Mixed, incl. Mitochondrial electron transport, succinate to ubiquinone, and Flavocytochrome c: TBLA0A10080, TBLA0B00870, TBLA0B02110, TBLA0D00870, TBLA0D03810, TBLA0E01400, TBLA0E02670, TBLA0F00580, TBLA0G01000, TBLA0H00360, TBLA0H01000
Fumarate reductase complex, and 3Fe-4S: TBLA0A10080, TBLA0E01400, TBLA0G01000, TBLA0H00360, TBLA0H01000
